# Lipid metabolism > glycerolipid biosynthesis > phosphatidylcholine > choline homeostasis > phosphocholine phosphatase

Organism: Actinidia chinensis
Source: MapMan bin assignment (PLAZA 5.0)

Genes assigned to this bin (3):
- Actinidia21747
- Actinidia32139
- Actinidia39729

Identifier: 5.2.5.5.1
Parent bin: Lipid metabolism > glycerolipid biosynthesis > phosphatidylcholine > choline homeostasis
